# Pag.A09G001417.1.v3.1
Organism: Populus alba x Populus glandulosa

Ligands in cell-cell communication lists:
- Pag.A05G000605.1.v3.1: listed by PlantPhoneDB; from orthologs
- Pag.A05G000940.1.v3.1: listed by PlantPhoneDB; from orthologs
- Pag.A05G000940.2.v3.1: listed by PlantPhoneDB; from orthologs
- Pag.A05G000940.3.v3.1: listed by PlantPhoneDB; from orthologs
- Pag.A05G000940.4.v3.1: listed by PlantPhoneDB; from orthologs